Organism: Paenimyroides aestuarii SCSIO 72103, genome GCF_024628805.1 (Bacteroidota); 32 of 33 orthologous groups of one pathway present.

- RplA, Ribosomal protein L1 (COG0081): NPX36_RS07260 (WP_257498070.1, 229 aa)
- RplB, Ribosomal protein L2 (COG0090): NPX36_RS08010 (WP_091100308.1, 274 aa)
- RplC, Ribosomal protein L3 (COG0087): NPX36_RS07995 (WP_257498213.1, 205 aa)
- RplD, Ribosomal protein L4 (COG0088): NPX36_RS08000 (WP_257498214.1, 209 aa)
- RplE, Ribosomal protein L5 (COG0094): NPX36_RS08055 (WP_257498221.1, 183 aa)
- RplF, Ribosomal protein L6P/L9E (COG0097): NPX36_RS08070 (WP_257498223.1, 180 aa)
- RplI, Ribosomal protein L9 (COG0359): NPX36_RS13075 (WP_257499167.1, 146 aa)
- RplJ, Ribosomal protein L10 (COG0244): NPX36_RS07265 (WP_257498071.1, 162 aa)
- RplK, Ribosomal protein L11 (COG0080): NPX36_RS07255 (WP_091522720.1, 145 aa)
- RplL, Ribosomal protein L7/L12 (COG0222): NPX36_RS07270 (WP_257498072.1, 123 aa)
- RplM, Ribosomal protein L13 (COG0102): NPX36_RS02760 (WP_257499901.1, 151 aa)
- RplN, Ribosomal protein L14 (COG0093): NPX36_RS08045 (WP_014166275.1, 122 aa)
- RplO, Ribosomal protein L15 (COG0200): NPX36_RS08090 (WP_257498227.1, 150 aa)
- RplP, Ribosomal protein L16/L10AE (COG0197): NPX36_RS08030 (WP_091522162.1, 139 aa)
- RplQ, Ribosomal protein L17 (COG0203): NPX36_RS08130 (WP_257498237.1, 162 aa)
- RplR, Ribosomal protein L18 (COG0256): NPX36_RS08075 (WP_257498224.1, 116 aa)
- RplS, Ribosomal protein L19 (COG0335): NPX36_RS00305 (WP_257499461.1, 118 aa)
- RplT, Ribosomal protein L20 (COG0292): NPX36_RS11485 (WP_091096657.1, 114 aa)
- RplU, Ribosomal protein L21 (COG0261): NPX36_RS00605 (WP_257499516.1, 103 aa)
- RplV, Ribosomal protein L22 (COG0091): NPX36_RS08020 (WP_257498217.1, 136 aa)
- RplW, Ribosomal protein L23 (COG0089): NPX36_RS08005 (WP_257498215.1, 96 aa)
- RplX, Ribosomal protein L24 (COG0198): NPX36_RS08050 (WP_257498220.1, 104 aa)
- RplY, Ribosomal protein L25 (general stress protein Ctc) (COG1825): NPX36_RS03535 (WP_257500046.1, 200 aa)
- RpmA, Ribosomal protein L27 (COG0211): NPX36_RS00600 (WP_257499515.1, 86 aa)
- RpmB, Ribosomal protein L28 (COG0227): NPX36_RS14140 (WP_257499367.1, 78 aa)
- RpmC, Ribosomal protein L29 (COG0255): NPX36_RS08035 (WP_257498219.1, 63 aa)
- RpmD, Ribosomal protein L30/L7E (COG1841): NPX36_RS08085 (WP_257498226.1, 60 aa)
- RpmE, Ribosomal protein L31 (COG0254): NPX36_RS10250 (WP_257498618.1, 83 aa)
- RpmF, Ribosomal protein L32 (COG0333): NPX36_RS06745 (WP_091522482.1, 64 aa)
- RpmG, Ribosomal protein L33 (COG0267): NPX36_RS14135 (WP_091521250.1, 62 aa)
- RpmI, Ribosomal protein L35 (COG0291): NPX36_RS11490 (WP_257498851.1, 65 aa)
- RpmJ, Ribosomal protein L36 (COG0257): NPX36_RS08105 (WP_002987490.1, 38 aa)
Not found in this genome: RpmH (COG0230)

Pathway or system: Ribosome 50S subunit.
